Organism: Carpinus fangiana
Source: MapMan bin assignment (PLAZA 5.0)

Eta (2):
Cfa001125, Cfa021794

Kappa (2):
Cfa026792 Cfa004626

Lambda (2):
Cfa009102, Cfa026399

Subgroup 4 (1):
Cfa025442

Zeta heterodimer (3):
Cfa010806, Cfa010808, Cfa024282

MapMan bin: DNA damage response > DNA repair polymerase activities
Identifier: 14.2
Parent bin: DNA damage response
Child terms with annotated genes: DNA damage response > DNA repair polymerase activities > DNA polymerase eta (POLH) (2); DNA damage response > DNA repair polymerase activities > DNA polymerase kappa (POLK) (2); DNA damage response > DNA repair polymerase activities > DNA polymerase lambda (POLL) (2); DNA damage response > DNA repair polymerase activities > DNA polymerase (REV1) (1); DNA damage response > DNA repair polymerase activities > DNA polymerase zeta heterodimer (3)
